Organism: Providencia stuartii. Proteins placed by automatic annotation (unreviewed entries).

Sub-pathway: D-ribose 5-phosphate from D-ribulose 5-phosphate (non-oxidative stage)
Step 1 of 1: ribose-5-phosphate isomerase (EC 5.3.1.6). Genes: rpiA (A3Q29_12890, A0A1S1HWC4)
  aldehydo-D-ribose 5-phosphate = D-ribulose 5-phosphate [RHEA:14657]

Sub-pathway: D-ribulose 5-phosphate from D-glucose 6-phosphate (oxidative stage)
Step 1 of 3: glucose-6-phosphate dehydrogenase (NADP(+)) (EC 1.1.1.49); glucose-6-phosphate dehydrogenase [NAD(P)(+)] (EC 1.1.1.363). Genes: zwf (A3Q29_08885, A0A1S1HLU4)
  D-glucose 6-phosphate + NADP(+) = 6-phospho-D-glucono-1,5-lactone + NADPH + H(+) [RHEA:15841]
Step 3 of 3: phosphogluconate dehydrogenase (NADP(+)-dependent, decarboxylating) (EC 1.1.1.44). Genes: A3Q29_01255 (A0A1S1HUQ4)
  6-phospho-D-gluconate + NADP(+) = D-ribulose 5-phosphate + CO2 + NADPH [RHEA:10116]

Not placed at a step:
Other members. Genes: A3Q29_08890 (A0A1S1HLS1)

Pathway: pentose phosphate pathway (carbohydrate degradation) in Providencia stuartii.
